glycerol degradation to butanol in Fistulifera solaris
Subsystem of 16bestgem Fistulifera solaris, a genome-scale metabolic model of Fistulifera solaris. It holds 6 reactions and 72 genes.

- 2-phospho-D-glycerate <-> phosphoenolpyruvate + H2O in the cytosol. enolase, encoded by (FisN_1Hu001 and FisN_14Lu182) or (FisN_17Hh295 and FisN_17Lh295) or (FisN_17Hh295 and FisN_1Hu001 and FisN_17Lh295 and FisN_14Lu182) or (FisN_31Lh007 and FisN_31Hh007).
- H+ + phosphoenolpyruvate + ADP -> pyruvate + ATP in the cytosol. pyruvate kinase, encoded by (FisN_8Hh397 and FisN_14Hh001 and FisN_14Lh001 and FisN_8Lh397) or (FisN_14Hh069 and FisN_14Lh069) or (FisN_17Hh080 and FisN_17Lh080) or (FisN_8Hh397 and FisN_8Lh397) or (FisN_14Lh001 and FisN_14Hh001) or (FisN_23Hh206 and FisN_1Lh190 and FisN_23Lh206 and FisN_1Hh190) or (FisN_13Hh050 and FisN_13Lh050).
- 2-phospho-D-glycerate <-> 3-phospho-D-glycerate in the cytosol. probable phosphoglycerate mutase, encoded by (FisN_5Lh469 and FisN_5Hh469) or (FisN_17Lh279 and FisN_17Hh279) or (FisN_29Hh065 and FisN_29Lh065) or (FisN_23Hh059 and FisN_23Lh059) or (FisN_2Lh533 and FisN_2Hh533) or (FisN_6Lh410 and FisN_6Hh410) or (FisN_1Lh314 and FisN_1Hh314) or (FisN_24Hh106 and FisN_24Lh106) or (FisN_27Lh126 and FisN_27Hh126).
- 3-phospho-D-glycerate + ATP <-> 3-phospho-D-glyceroyl phosphate + ADP in the cytosol. phosphoglycerate kinase, encoded by (FisN_15Lh283 and FisN_15Hh283) or (FisN_1Lh688 and FisN_1Hh688) or (FisN_16Lh011 and FisN_16Hh011) or (FisN_1Hh175 and FisN_1Lh175) or (FisN_7Lh394 and FisN_7Hh394) or (FisN_9Lu251) or (FisN_12Hh038 and FisN_12Lh038).
- D-glyceraldehyde 3-phosphate + phosphate + NAD+ <-> H+ + 3-phospho-D-glyceroyl phosphate + NADH in the cytosol. glyceraldehyde 3-phosphate dehydrogenase, encoded by (FisN_7Hh354 and FisN_7Lh354) or (FisN_8Lu366) or (FisN_19Lh035 and FisN_19Hh035) or (FisN_29Hh013 and FisN_29Lh013) or (FisN_1Lh517 and FisN_1Hh517) or (FisN_8Lh128 and FisN_8Hh128) or (FisN_16Lh266 and FisN_16Hh266) or (FisN_11Hh034 and FisN_11Lu013 and FisN_11Hu012 and FisN_11Lh034) or (FisN_11Hh034 and FisN_28Lh020 and FisN_11Lh034 and FisN_28Hh020 and FisN_11Lu013 and FisN_1Lh347 and FisN_1Hh347 and FisN_11Hu012) or (FisN_8Lh128 and FisN_29Hh013 and FisN_8Hh128 and FisN_29Lh013).
- D-glyceraldehyde 3-phosphate <-> glycerone phosphate in the cytosol. triosephosphate isomerase, encoded by (FisN_8Lh128 and FisN_8Hh128) or (FisN_16Lh266 and FisN_16Hh266) or (FisN_28Hh020) or (FisN_11Hh034 and FisN_11Lu013 and FisN_11Hu012 and FisN_11Lh034) or (FisN_11Hh034 and FisN_28Lh020 and FisN_11Lh034 and FisN_28Hh020 and FisN_11Lu013 and FisN_1Lh347 and FisN_1Hh347 and FisN_11Hu012) or (FisN_1Lh688 and FisN_1Hh688).